# Selenocompound metabolism - Pseudoalteromonas tetraodonis
KEGG pathway ptd00450
Organism: Pseudoalteromonas tetraodonis (Prokaryotes > Bacteria > other Gammaproteobacteria > Pseudoalteromonas)
The steps and any description are KEGG's general ones. This genome's genes are matched to them by orthology.
Class: Metabolism > Metabolism of other amino acids

## Reactions
- L-Selenocysteine => L-Alanine + Hydrogen selenide. L-Selenocysteine + Reduced acceptor <=> Hydrogen selenide + L-Alanine + Acceptor (R03599, EC 4.4.1.16). Catalysed by cysteine desulfurase / selenocysteine lyase: sufS (PTET_a1877).
- Selenate => Adenylyl selenate. ATP + Selenate <=> Diphosphate + Adenylyl selenate (R04929, EC 2.7.7.4). Catalysed by sulfate adenylyltransferase subunit 1: cysN (PTET_a0234); sulfate adenylyltransferase subunit 2: cysD (PTET_a0235).
- L-Selenocysteine => L-Selenocystathionine. O-Phosphorylhomoserine + L-Selenocysteine <=> L-Selenocystathionine + Orthophosphate (R04944, EC 2.5.1.48). Catalysed by cystathionine gamma-synthase: metB (PTET_a0316).
- L-Selenocystathionine => Selenohomocysteine. L-Selenocystathionine + H2O <=> Selenohomocysteine + Ammonia + Pyruvate (R04941, EC 4.4.1.13). Catalysed by cysteine-S-conjugate beta-lyase: metC (PTET_a1273).
- Selenohomocysteine => L-Selenomethionine. Selenohomocysteine + 5-Methyltetrahydropteroyltri-L-glutamate <=> L-Selenomethionine + Tetrahydropteroyltri-L-glutamate (R09365, EC 2.1.1.13, 2.1.1.14). Catalysed by 5-methyltetrahydrofolate--homocysteine methyltransferase: PTET_a0987, metH (PTET_a0988); 5-methyltetrahydropteroyltriglutamate--homocysteine methyltransferase: metE (PTET_b0018).
- L-Selenomethionine => Methaneselenol. L-Selenomethionine + H2O <=> Methaneselenol + Ammonia + 2-Oxobutanoate (R04770, EC 4.4.1.11). Catalysed by methionine-gamma-lyase: PTET_a2388.
- L-Selenomethionine => Selenomethionyl-tRNA(Met). ATP + L-Selenomethionine + tRNA(Met) <=> AMP + Diphosphate + Selenomethionyl-tRNA(Met) (R04773, EC 6.1.1.10). Catalysed by methionyl-tRNA synthetase: metG (PTET_a1927).
- L-Selenocysteine => L-Selenocystathionine. O-Succinyl-L-homoserine + L-Selenocysteine <=> L-Selenocystathionine + Succinate (R04946, EC 2.5.1.48). Catalysed by cystathionine gamma-synthase: metB.
- Selenite => Hydrogen selenide. Hydrogen selenide + 3 NADP+ + 3 H2O <=> Selenite + 3 NADPH + 5 H+ (R03596, EC 1.8.1.9). Catalysed by thioredoxin reductase (NADPH): trxB (PTET_a1517).
- Methylselenic acid => Methaneselenol. 2 NADPH + 2 H+ + Methylselenic acid <=> 2 NADP+ + 2 H2O + Methaneselenol (R09372, EC 1.8.1.9). Catalysed by thioredoxin reductase (NADPH): trxB.

## Compounds on the reference map, across all species
Protein; L-Alanine; Hydrogen selenide; Dimethyl selenide; Selenophosphoric acid; L-Selenomethionine; Selenomethionyl-tRNA(Met); Selenite; Adenylyl selenate; L-Selenocysteine; Se-Methyl-L-selenocysteine; Se-Methylselenomethionine; gamma-Glutamyl-Se-methylselenocysteine; Selenate; Selenohomocysteine; L-Selenocystathionine; Methaneselenol; L-Seryl-tRNA(Sec); L-Selenocysteinyl-tRNA(Sec); O-Phosphoseryl-tRNA(Sec); Selenodiglutathione; Glutathioselenol; Trimethylselenonium; 1-Methylseleno-N-acetyl-D-galactosamine; Methylselenic acid; Methylselenopyruvate; Methylselenocysteine Se-oxide
